L-proline biosynthesis in Corynebacterium tuberculostearicum

Class: Amino-acid biosynthesis. Proteins placed by automatic annotation (unreviewed entries).

Sub-pathway: L-glutamate 5-semialdehyde from L-glutamate
Step 1 of 2: glutamate 5-kinase (EC 2.7.2.11). Genes: proB (JDP02_01965, A0A8I1HW06)
  L-glutamate + ATP = L-glutamyl 5-phosphate + ADP [RHEA:14877]
Step 2 of 2: glutamate-5-semialdehyde dehydrogenase (EC 1.2.1.41). Genes: proA (JDP02_01980, A0A8I1LAI8)
  L-glutamate 5-semialdehyde + phosphate + NADP(+) = L-glutamyl 5-phosphate + NADPH + H(+) [RHEA:19541]

Sub-pathway: L-proline from L-glutamate 5-semialdehyde
Step 1 of 1: pyrroline-5-carboxylate reductase (EC 1.5.1.2). Genes: proC (JDP02_07795, A0A8I1HVH5)
  L-proline + NAD(+) = (S)-1-pyrroline-5-carboxylate + NADH + 2 H(+) [RHEA:14105]
  L-proline + NADP(+) = (S)-1-pyrroline-5-carboxylate + NADPH + 2 H(+) [RHEA:14109]
